Organism: Eragrostis curvula
Source: MapMan bin assignment (PLAZA 5.0)

Genes assigned to this bin (5):
EJB05_21453, EJB05_24433, EJB05_41967, EJB05_52748, EJB05_54429

MapMan bin: Protein biosynthesis > ribosome biogenesis > small ribosomal subunit (SSU) > SSU proteome > component RPS14
Identifier: 17.1.3.1.15
Parent bin: Protein biosynthesis > ribosome biogenesis > small ribosomal subunit (SSU) > SSU proteome
